A pathway in Sus scrofa.

How the pathway is wired (the order is not curated; it follows the arrows of the diagram):
1. NODAL -> SMAD2
2. SMAD2 -| SHH (dashed line)
3. SMAD2 -> GLI3 (dashed line)
4. SMAD2 -> FGF8
5. SHH -| GLI3
6. SHH -> NKX2-1 (inhibited by GLI3)
7. GLI3 -| FGF8
8. FGF8 -> FOXG1
9. TGIF2:TGIF1 complex -| SMAD2

Members (9): TGIF2, SHH, NKX2-1, FGF8, SMAD2, FOXG1, TGIF1, GLI3, NODAL

Pathway name: Tgif disruption of Shh signaling
Organism: Sus scrofa. WikiPathways WP3674.
This pathway was inferred from Homo sapiens pathway WP3674.gpml (WP3674_r117841) with a 100.0% conversion rate.
Classified as: altered Hedgehog signaling pathway; genetic disease; signaling pathway; skeletogenic cell

Mutations in the Sonic Hedgehog (SHH) gene result in HPE in humans and mice, and the Shh pathway is targeted by other mutations that cause holoprosencephaly (HPE). HPE is a severe human genetic disease affecting craniofacial development of children.  The TGIF1 gene maps to the HPE4, and the heterozygous loss of the TGIF1 mutations are associated with HPE, however mouse models have yet to explain how the inhibition of TGIF causes the genetic disease Holoprosencephaly.  Using a conditional Tgif1 allele, Taniguchi, et al. showed that mouse embryos lacking both Tgif1 and the related Tgif2 have HPE-like phenotypes reminiscent of Shh null embryos.

References:
- Taniguchi K et al. (2012) Loss of Tgif function causes holoprosencephaly by disrupting the SHH signaling pathway. PLoS Genet. PMID 22383895